# Biosynthesis of various plant secondary metabolites - Desulfonema magnum
KEGG pathway dmm00999
Organism: Desulfonema magnum (Prokaryotes > Bacteria > Thermodesulfobacteriota > Desulfonema)
Projected from a reference pathway through KEGG orthologs, so not all of it need apply to this organism.
Class: Metabolism > Biosynthesis of other secondary metabolites

Reactions
L-Methionine => S-Adenosyl-L-methionine. Orthophosphate + Diphosphate + S-Adenosyl-L-methionine <=> ATP + L-Methionine + H2O (R00177, EC 2.5.1.6). Catalysed by S-adenosylmethionine synthetase: metK (dnm_041960).
3-Dehydroshikimate => 3,5-Dehydroshikimate. 3-Dehydroshikimate + NADP+ <=> 3,5-Dehydroshikimate + NADPH + H+ (R12885, EC 1.1.1.25). Catalysed by shikimate dehydrogenase: aroE1 (dnm_033580), aroE2 (dnm_037750).
